Fatty Acid Degradation in Diplocloster agilis
Subsystem of 2850323.3 (emmamglass/ProbioticsAndWomensHealth), a genome-scale metabolic model of Diplocloster agilis. It holds 6 reactions and 14 genes.
The model file names no subsystems; reactions are grouped by the subsystem or pathway that their identifiers have in BiGG, VMH, KEGG or MetaCyc, so a group may be only a fragment of its pathway.
Identifiers like abut:Ami103574_11250 are KEGG genes, often of other species, which seem to stand in for this genome's matching genes.

1. Butanoyl-CoA:oxygen 2-oxidoreductase (rxn31412_c), EC 1.3.3.6, 1.3.8.1, 1.3.99.-
   FAD + Butyryl-CoA ⇌ Crotonyl-CoA + FADH2  (cytosol)
   Genes: abut:Ami103574_11250 or btk:BT9727_2327 or dalk:DSCA_58830 or boz:DBV39_08730 or fnu:FN1424

2. Probable Enoyl-Coa Hydratase/Isomerase (rxn34630_c), EC 4.2.1.-, 4.2.1.17, 4.2.1.55
   H2O + Crotonyl-CoA ⇌ (S)-3-Hydroxybutyryl-CoA  (cytosol)
   Genes: slp:Slip_0502

3. primary_alcohol:NAD+ oxidoreductase (rxn05871_c), EC 1.1.1.1, 1.1.1.71
   1-Alcohol + NAD ⇌ RCHO + NADH + H+  (cytosol)
   Genes: pasa:BAOM_1155 or fsu:Fisuc_1458 or sth:STH2049 or csh:Closa_4287 or bpw:WESB_2104 or abut:Ami103574_05030 or bfr:BF1290 or sbu:SpiBuddy_2716

4. Lauroyl-CoA:(acceptor) 2,3-oxidoreductase (rxn31441_c), EC 1.3.3.6, 1.3.99.-, 1.3.99.13
   (2E)-Dodecenoyl-CoA + FADH2 → Lauroyl-CoA + FAD  (cytosol)
   Genes: btk:BT9727_2327 or dalk:DSCA_58830 or boz:DBV39_08730

5. Octanoyl-CoA:oxygen 2-oxidoreductase (rxn31439_c), EC 1.3.3.6, 1.3.99.-, 1.3.99.13
   (2E)-Octenoyl-CoA + FADH2 → Octanoyl-CoA + FAD  (cytosol)
   Genes: btk:BT9727_2327 or dalk:DSCA_58830 or boz:DBV39_08730

6. Decanoyl-CoA:(acceptor) 2,3-oxidoreductase (rxn31451_c), EC 1.3.3.6, 1.3.99.-, 1.3.99.13
   (2E)-Decenoyl-CoA + FADH2 → Decanoyl-CoA + FAD  (cytosol)
   Genes: btk:BT9727_2327 or dalk:DSCA_58830 or boz:DBV39_08730